A KEGG organism pathway
Organism: Actinotignum timonense (Prokaryotes > Bacteria > Actinomycetota > Actinotignum)
The steps and any description are KEGG's general ones. This genome's genes are matched to them by orthology.

[Reactions]
- UDP-N-acetyl-alpha-D-glucosamine => UDP-N-acetyl-3-(1-carboxyvinyl)-D-glucosamine. Phosphoenolpyruvate + UDP-N-acetyl-alpha-D-glucosamine <=> UDP-N-acetyl-3-(1-carboxyvinyl)-D-glucosamine + Orthophosphate (R00660, EC 2.5.1.7). Catalysed by UDP-N-acetylglucosamine 1-carboxyvinyltransferase: murA (CYJ17_0006160).
- UDP-N-acetyl-3-(1-carboxyvinyl)-D-glucosamine => UDP-N-acetylmuramate. UDP-N-acetylmuramate + NAD+ <=> UDP-N-acetyl-3-(1-carboxyvinyl)-D-glucosamine + NADH + H+ (R03191, EC 1.3.1.98). Catalysed by UDP-N-acetylmuramate dehydrogenase: CYJ17_0008855.
- UDP-N-acetylmuramate => UDP-N-acetylmuramoyl-L-alanine. ATP + UDP-N-acetylmuramate + L-Alanine <=> ADP + Orthophosphate + UDP-N-acetylmuramoyl-L-alanine (R03193, EC 6.3.2.8). Catalysed by UDP-N-acetylmuramate--alanine ligase: murC (CYJ17_0005830).
- UDP-N-acetylmuramoyl-L-alanine => UDP-N-acetylmuramoyl-L-alanyl-D-glutamate. ATP + UDP-N-acetylmuramoyl-L-alanine + D-Glutamate <=> ADP + Orthophosphate + UDP-N-acetylmuramoyl-L-alanyl-D-glutamate (R02783, EC 6.3.2.9). Catalysed by UDP-N-acetylmuramoylalanine--D-glutamate ligase: murD (CYJ17_0005815).
- UDP-N-acetylmuramoyl-L-alanyl-gamma-D-glutamyl-L-lysine + D-Alanyl-D-alanine => UDPMurNAc(oyl-L-Ala-D-gamma-Glu-L-Lys-D-Ala-D-Ala). ATP + UDP-N-acetylmuramoyl-L-alanyl-gamma-D-glutamyl-L-lysine + D-Alanyl-D-alanine <=> ADP + Orthophosphate + UDPMurNAc(oyl-L-Ala-D-gamma-Glu-L-Lys-D-Ala-D-Ala) (R04573, EC 6.3.2.10). Catalysed by UDP-N-acetylmuramoyl-tripeptide--D-alanyl-D-alanine ligase: murF (CYJ17_0005805).
- UDPMurNAc(oyl-L-Ala-D-gamma-Glu-L-Lys-D-Ala-D-Ala) + di-trans,poly-cis-Undecaprenyl phosphate => MurAc(oyl-L-Ala-D-gamma-Glu-L-Lys-D-Ala-D-Ala)-diphospho-undecaprenol. UDPMurNAc(oyl-L-Ala-D-gamma-Glu-L-Lys-D-Ala-D-Ala) + di-trans,poly-cis-Undecaprenyl phosphate <=> UMP + MurAc(oyl-L-Ala-D-gamma-Glu-L-Lys-D-Ala-D-Ala)-diphospho-undecaprenol (R05629, EC 2.7.8.13). Catalysed by phospho-N-acetylmuramoyl-pentapeptide-transferase: mraY (CYJ17_0005810).
- MurAc(oyl-L-Ala-D-gamma-Glu-L-Lys-D-Ala-D-Ala)-diphospho-undecaprenol => Undecaprenyl-diphospho-N-acetylmuramoyl-(N-acetylglucosamine)-L-alanyl-gamma-D-glutamyl-L-lysyl-D-alanyl-D-alanine. MurAc(oyl-L-Ala-D-gamma-Glu-L-Lys-D-Ala-D-Ala)-diphospho-undecaprenol + UDP-N-acetyl-alpha-D-glucosamine <=> Undecaprenyl-diphospho-N-acetylmuramoyl-(N-acetylglucosamine)-L-alanyl-gamma-D-glutamyl-L-lysyl-D-alanyl-D-alanine + UDP (R05662, EC 2.4.1.227). Catalysed by UDP-N-acetylglucosamine--N-acetylmuramyl-(pentapeptide) pyrophosphoryl-undecaprenol N-acetylglucosamine transferase: murG (CYJ17_0005825).
- UDP-N-acetylmuramoyl-L-alanyl-D-glutamate => UDP-N-acetylmuramoyl-L-alanyl-gamma-D-glutamyl-meso-2,6-diaminopimelate. ATP + UDP-N-acetylmuramoyl-L-alanyl-D-glutamate + meso-2,6-Diaminoheptanedioate <=> ADP + Orthophosphate + UDP-N-acetylmuramoyl-L-alanyl-gamma-D-glutamyl-meso-2,6-diaminopimelate (R02788, EC 6.3.2.13). Catalysed by UDP-N-acetylmuramoyl-L-alanyl-D-glutamate--2,6-diaminopimelate ligase: CYJ17_0005800.
- UDP-N-acetylmuramoyl-L-alanyl-gamma-D-glutamyl-meso-2,6-diaminopimelate + D-Alanyl-D-alanine => UDP-N-acetylmuramoyl-L-alanyl-D-glutamyl-6-carboxy-L-lysyl-D-alanyl-D-alanine. ATP + UDP-N-acetylmuramoyl-L-alanyl-gamma-D-glutamyl-meso-2,6-diaminopimelate + D-Alanyl-D-alanine <=> ADP + Orthophosphate + UDP-N-acetylmuramoyl-L-alanyl-D-glutamyl-6-carboxy-L-lysyl-D-alanyl-D-alanine (R04617, EC 6.3.2.10). Catalysed by UDP-N-acetylmuramoyl-tripeptide--D-alanyl-D-alanine ligase: murF.
- UDP-N-acetylmuramoyl-L-alanyl-D-glutamyl-6-carboxy-L-lysyl-D-alanyl-D-alanine + di-trans,poly-cis-Undecaprenyl phosphate => Undecaprenyl-diphospho-N-acetylmuramoyl-L-alanyl-D-glutamyl-meso-2,6-diaminopimeloyl-D-alanyl-D-alanine. UDP-N-acetylmuramoyl-L-alanyl-D-glutamyl-6-carboxy-L-lysyl-D-alanyl-D-alanine + di-trans,poly-cis-Undecaprenyl phosphate <=> UMP + Undecaprenyl-diphospho-N-acetylmuramoyl-L-alanyl-D-glutamyl-meso-2,6-diaminopimeloyl-D-alanyl-D-alanine (R05630, EC 2.7.8.13). Catalysed by phospho-N-acetylmuramoyl-pentapeptide-transferase: mraY.
- Undecaprenyl-diphospho-N-acetylmuramoyl-L-alanyl-D-glutamyl-meso-2,6-diaminopimeloyl-D-alanyl-D-alanine => Undecaprenyl-diphospho-N-acetylmuramoyl-(N-acetylglucosamine)-L-alanyl-D-glutamyl-meso-2,6-diaminopimeloyl-D-alanyl-D-alanine. Undecaprenyl-diphospho-N-acetylmuramoyl-L-alanyl-D-glutamyl-meso-2,6-diaminopimeloyl-D-alanyl-D-alanine + UDP-N-acetyl-alpha-D-glucosamine <=> Undecaprenyl-diphospho-N-acetylmuramoyl-(N-acetylglucosamine)-L-alanyl-D-glutamyl-meso-2,6-diaminopimeloyl-D-alanyl-D-alanine + UDP (R05032, EC 2.4.1.227). Catalysed by UDP-N-acetylglucosamine--N-acetylmuramyl-(pentapeptide) pyrophosphoryl-undecaprenol N-acetylglucosamine transferase: murG.
- UDP-N-acetyl-3-(1-carboxyvinyl)-D-glucosamine => UDP-N-acetylmuramate. UDP-N-acetylmuramate + NADP+ <=> UDP-N-acetyl-3-(1-carboxyvinyl)-D-glucosamine + NADPH + H+ (R03192, EC 1.3.1.98). Catalysed by UDP-N-acetylmuramate dehydrogenase: CYJ17_0008855.
- D-Alanine <=> D-Alanyl-D-alanine. ATP + 2 D-Alanine <=> ADP + Orthophosphate + D-Alanyl-D-alanine (R01150, EC 6.3.2.4). Catalysed by D-alanine-D-alanine ligase: CYJ17_0002195, CYJ17_0006170.
- trans,trans-Farnesyl diphosphate => di-trans,poly-cis-Undecaprenyl diphosphate. trans,trans-Farnesyl diphosphate + 8 Isopentenyl diphosphate <=> di-trans,poly-cis-Undecaprenyl diphosphate + 8 Diphosphate (R06447, EC 2.5.1.31). Catalysed by undecaprenyl diphosphate synthase: uppS (CYJ17_0006495).
- di-trans,poly-cis-Undecaprenyl diphosphate => di-trans,poly-cis-Undecaprenyl phosphate. di-trans,poly-cis-Undecaprenyl diphosphate + H2O <=> di-trans,poly-cis-Undecaprenyl phosphate + Orthophosphate (R05627, EC 3.6.1.27). Catalysed by undecaprenyl-diphosphatase: CYJ17_0007135.

[Other genes on the map]
- CYJ17_0005795: penicillin-binding protein 2 [K03587; EC 3.4.16.4]
- CYJ17_0002445: penicillin-binding transpeptidase domain-containing protein [K05364]
- dacB (CYJ17_0003625): D-alanyl-D-alanine carboxypeptidase/D-alanyl-D-alanine-endopeptidase [K07259; EC 3.4.16.4, 3.4.21.-]

Name of this pathway: Peptidoglycan biosynthesis - Actinotignum timonense
KEGG pathway atim00550
Class: Metabolism > Glycan biosynthesis and metabolism
